Inorganic Ion Transport and Metabolism in Shewanella amazonensis SB2B
Subsystem of EMBL GEMs Shewanella amazonensis SB2B, a genome-scale metabolic model of Shewanella amazonensis SB2B. It holds 38 reactions and 30 genes.
The model file names no subsystems; reactions are grouped by the subsystem or pathway that their identifiers have in BiGG, VMH, KEGG or MetaCyc, so a group may be only a fragment of its pathway.

- Arsenate + 2 Reduced glutathione → Arsenite + Oxidized glutathione + H2O in the cytosol. Arsenate reductase (EC 1.20.4.1), encoded by WP_011760027.1.
- Calcium [cytosol] + Sodium [periplasm] ⇌ Sodium [cytosol] + Calcium [periplasm]. Calcium / sodium antiporter (1:1), encoded by WP_011761189.1.
- H+ [cytosol] + 2 Chloride [periplasm] → 2 Chloride [cytosol] + H+ [periplasm]. Chloride transport out via proton antiport (2:1) (periplasm), encoded by WP_011758958.1.
- Cu2+ [periplasm] → Cu2+ [cytosol]. Copper transport in via permease (no H+), no gene assigned.
- Hydrogen cyanide + Thiosulfate → H+ + Sulfite + Thiocyanate in the periplasm. Cyanide sulfurtransferase (periplasmic) (EC 2.8.1.1), encoded by WP_011760297.1.
- ATP [cytosol] + H2O [cytosol] + Fe3+ [periplasm] → ADP [cytosol] + Fe3+ [cytosol] + H+ [cytosol] + Phosphate [cytosol]. Iron (III) transport via ABC system (periplasm to cytoplasm) (EC 3.6.3.30), encoded by WP_011758784.1 and WP_011758785.1 and WP_011758786.1.
- ATP [cytosol] + H2O [cytosol] + Fe-enterobactin [periplasm] → ADP [cytosol] + Fe-enterobactin [cytosol] + H+ [cytosol] + Phosphate [cytosol]. Fe-enterobactin transport via ABC system (periplasm) (EC 3.6.3.34), no gene assigned.
- 2 Fe-enterobactin + Reduced riboflavin → 2 Enterochelin + 2 Fe2+ + 2 H+ + Riboflavin in the cytosol. Fe-enterobactin reduction (Fe(III)-unloading), no gene assigned.
- Fe2+ [cytosol] + H+ [periplasm] → H+ [cytosol] + Fe2+ [periplasm]. Iron (Fe+2) transport out via proton antiport (periplasm), encoded by WP_011761537.1.
- ATP [cytosol] + H2O [cytosol] + Fe2+ [periplasm] → ADP [cytosol] + Fe2+ [cytosol] + H+ [cytosol] + Phosphate [cytosol]. Iron (II) transport via ABC system (periplasm), encoded by WP_011759331.1.
- Enterochelin [periplasm] + H+ [periplasm] → H+ [cytosol] + Enterochelin [extracellular space]. Enterochelin transport (secretion periplasm), encoded by WP_011761155.1 or WP_011761368.1.
- Reduced riboflavin + 2 Ferrioxamine-G-fe → 2 Fe2+ + 2 H+ + Riboflavin + 2 Ferrioxamine-G in the cytosol. Ferrioxamine Fe III reduction and offloading, no gene assigned.
- Hg2+ [cytosol] + H+ [periplasm] → H+ [cytosol] + Hg2+ [periplasm]. Mercury (Hg+2) transport out via proton antiport (periplasm), encoded by WP_011761537.1.
- Magnesium [periplasm] → Magnesium [cytosol]. Magnesium (+2) transport in via diffusion, encoded by WP_011759652.1.
- ATP [cytosol] + H2O [cytosol] + Magnesium [periplasm] → ADP [cytosol] + H+ [cytosol] + Magnesium [cytosol] + Phosphate [cytosol]. Magnesium (Mg+2) ABC transporter (ubtake, periplasm) (EC 3.6.3.2), encoded by WP_011761200.1.
- Mn2+ [cytosol] + H+ [periplasm] → H+ [cytosol] + Mn2+ [periplasm]. Manganese (Mn+2) transport out via proton antiport (periplasm), encoded by WP_011759868.1 or WP_011761537.1.
- ATP [cytosol] + H2O [cytosol] + Molybdate [periplasm] → ADP [cytosol] + H+ [cytosol] + Molybdate [cytosol] + Phosphate [cytosol]. Molybdate transport via ABC system (periplasm) (EC 3.6.3.29), no gene assigned.
- Nitrous oxide [periplasm] ⇌ Nitrous oxide [cytosol]. Nitrious oxide transport (diffusion), spontaneous (no gene).
- 2 Sodium [cytosol] + 3 H+ [periplasm] → 3 H+ [cytosol] + 2 Sodium [periplasm]. Sodium proton antiporter (H:NA is 1.5) (periplasm), encoded by WP_011760038.1.
- Sodium [cytosol] + 2 H+ [periplasm] → 2 H+ [cytosol] + Sodium [periplasm]. Sodium proton antiporter (H:NA is 2) (periplasm), encoded by WP_011758985.1.
- Sodium [cytosol] + H+ [periplasm] → H+ [cytosol] + Sodium [periplasm]. Sodium transport out via proton antiport (cytoplasm to periplasm), encoded by WP_011759984.1 or WP_011760130.1 or WP_011761555.1.
- Ammonium [periplasm] ⇌ Ammonium [cytosol]. Ammonia reversible transport (periplasm), spontaneous (no gene).
- Nitric oxide [periplasm] ⇌ Nitric oxide [cytosol]. NO transport (diffusion), spontaneous (no gene).
- O2 [periplasm] ⇌ O2 [cytosol]. O2 transport via diffusion (periplasm), spontaneous (no gene).
- ATP [cytosol] + H2O [cytosol] + Phosphate [periplasm] → ADP [cytosol] + H+ [cytosol] + 2 Phosphate [cytosol]. Phosphate transport via ABC system (uptake, periplasm) (EC 3.6.3.27), encoded by WP_011759192.1 and WP_011759523.1 and WP_011759524.1 and WP_011759525.1.
- ATP [cytosol] + H2O [cytosol] + Salmochelin-S4-Fe-III [periplasm] → ADP [cytosol] + H+ [cytosol] + Phosphate [cytosol] + Salmochelin-S4-Fe-III [cytosol]. Salmochelin S4 Fe III transport via ABC system periplasm, no gene assigned.
- Reduced riboflavin + 2 Salmochelin-S4-Fe-III → 2 Fe2+ + 2 H+ + Riboflavin + 2 Salmochelin-S4 in the cytosol. Salmochelin S4 Fe III reduction Fe III unloading, no gene assigned.
- H+ [periplasm] + Salmochelin-S4 [periplasm] → H+ [cytosol] + Salmochelin-S4 [extracellular space]. Salmochelin S4 transport secretion periplasm, no gene assigned.
- H+ [periplasm] + Sulfate [periplasm] → H+ [cytosol] + Sulfate [cytosol]. Sulfate transport in via proton symport (periplasm to cytoplasm), encoded by WP_011759183.1.
- Zinc [cytosol] + H+ [periplasm] → H+ [cytosol] + Zinc [periplasm]. Zinc (Zn+2) transport out via proton antiport (periplasm), encoded by WP_011759868.1 or WP_011761537.1.
- Cadmium [cytosol] + H+ [periplasm] → H+ [cytosol] + Cadmium [periplasm]. Cadmium (Cd+2) transport out via proton antiport (periplasm), encoded by WP_011759868.1 or WP_011761537.1.
- Cadmium [periplasm] → Cadmium [cytosol]. Cadmium (+2) transport in via permease (no H+), no gene assigned.
- Co2+ [cytosol] + H+ [periplasm] → H+ [cytosol] + Co2+ [periplasm]. Cobalt (Co+2) transport out via proton antiport (periplasm), encoded by WP_011759868.1 or WP_011761537.1.
- Co2+ [periplasm] → Co2+ [cytosol]. Cobalt transport in via permease (no H+), encoded by WP_011759652.1.
- H+ [periplasm] + Potassium [periplasm] → H+ [cytosol] + Potassium [cytosol]. Potassium transport in via proton symport (periplasm), encoded by WP_011758163.1 or (WP_011758158.1 and WP_011758163.1) or (WP_011758163.1 and WP_011759348.1) or (WP_011758158.1 and WP_011758163.1 and WP_011759348.1).
- Potassium [cytosol] + H+ [periplasm] → H+ [cytosol] + Potassium [periplasm]. Potassium transport out via proton antiport (periplasm), encoded by WP_011758657.1 or WP_011759275.1 or WP_011759507.1 or WP_011760130.1 or WP_011761555.1.
- Nickel [cytosol] + H+ [periplasm] → H+ [cytosol] + Nickel [periplasm]. Nickle (Ni+2) transport out via proton antiport (periplasm), encoded by WP_011759868.1 or WP_011761537.1.
- Nickel [periplasm] → Nickel [cytosol]. Nickel (+2) transport in via permease (no H+), encoded by WP_011759652.1.

Genes: WP_011760027.1, WP_011761189.1, WP_011759868.1, WP_011761537.1, WP_011758958.1, WP_011759652.1, WP_011760297.1, WP_011759331.1, WP_011758784.1, WP_011758785.1, WP_011758786.1, WP_011761155.1, WP_011761368.1, WP_011758163.1, WP_011758158.1, WP_011759348.1, WP_011758657.1, WP_011759275.1, WP_011759507.1, WP_011760130.1, WP_011761555.1, WP_011761200.1, WP_011760038.1, WP_011758985.1, WP_011759984.1, WP_011759192.1, WP_011759523.1, WP_011759524.1, WP_011759525.1, WP_011759183.1